# transport > sugars;transport

Organism: Chlamydomonas reinhardtii
Source: MapMan bin assignment (MapMan 3, JGI v5.5)

transport > sugars;transport > NDP-sugars at the ER (4):
- CHLRE_02g112900v5 (uncharacterized protein)
- CHLRE_12g490050v5 (uncharacterized protein)
- CHLRE_12g490100v5 (uncharacterized protein)
- CHLRE_18g748947v5 (uncharacterized protein)

transport > sugars;transport > unspecified anions (1):
CHLRE_01g013700v5

Parent bin: transport
Child terms with annotated genes: transport > sugars;transport > NDP-sugars at the ER (4); transport > sugars;transport > unspecified anions (1)
